Starch and sucrose metabolism in Lachnospira pectinoschiza ERR1022401
Subsystem of AGORA2 Lachnospira pectinoschiza ERR1022401, a genome-scale metabolic model of Lachnospira pectinoschiza ERR1022401, version 2.01. It holds 9 reactions and 5 genes.
Reactions are grouped by the subsystem they have in other AGORA2 strains.

1. Amylomaltase (maltotriose), EC 2.4.1.25
   Maltose + maltotriose → D-glucose + Maltotetraose  (cytoplasm)
   Genes: ERR1022401.contigs.RAST.CDS.2134

2. Amylomaltase (maltotetraose), EC 2.4.1.25
   Maltose + Maltotetraose → D-glucose + maltopentaose  (cytoplasm)
   Genes: ERR1022401.contigs.RAST.CDS.2134

3. Amylomaltase (maltopentaose), EC 2.4.1.25
   Maltose + maltopentaose → D-glucose + Maltohexaose  (cytoplasm)
   Genes: ERR1022401.contigs.RAST.CDS.2134

4. Amylomaltase (maltohexaose), EC 2.4.1.25
   Maltose + Maltohexaose → D-glucose + maltoheptaose  (cytoplasm)
   Genes: ERR1022401.contigs.RAST.CDS.2134

5. 1,4-beta-D-Glucan glucohydrolase, EC 3.2.1.21
   cellobiose + H2O → 2 D-glucose  (cytoplasm)

6. glycogen synthase (ADPGlc), EC 2.4.1.21
   ADP alpha-D-glucoside(2-) → ADP + Glycogen + H+  (cytoplasm)
   Genes: ERR1022401.contigs.RAST.CDS.1060

7. glycogen phosphorylase
   Glycogen + phosphate → D-Glucose 1-phosphate  (cytoplasm)
   Genes: ERR1022401.contigs.RAST.CDS.2346

8. Glucose-1-phosphate cytidylyltransferase (EC 2.7.7.33)
   CTP + D-Glucose 1-phosphate + H+ ⇌ CDPglucose + Diphosphate  (cytoplasm)
   Genes: ERR1022401.contigs.RAST.CDS.2527

9. Alpha-Glucosidase, EC 3.2.1.20
   H2O + Maltose → 2 D-glucose  (cytoplasm)
   Genes: ERR1022401.contigs.RAST.CDS.543